Ubiquinone biosynthesis in Bombus bifarius

Class: Cofactor biosynthesis. Proteins placed by automatic annotation (unreviewed entries).

Member: 2-methoxy-6-polyprenyl-1,4-benzoquinol methylase (EC 2.1.1.201). Genes: LOC117207085 (A0A6P8LQI2)
  a 2-methoxy-6-(all-trans-polyprenyl)benzene-1,4-diol + S-adenosyl-L-methionine = a 5-methoxy-2-methyl-3-(all-trans-polyprenyl)benzene-1,4-diol + S-adenosyl-L-homocysteine + H(+) [RHEA:28286]
Member: 3-demethylubiquinol 3-O-methyltransferase (EC 2.1.1.64); polyprenyldihydroxybenzoate methyltransferase (EC 2.1.1.114). Genes: LOC117214288 (A0A6P8N6Q9)
  a 3-demethylubiquinol + S-adenosyl-L-methionine = a ubiquinol + S-adenosyl-L-homocysteine + H(+) [RHEA:44380]
  a 3-demethylubiquinone + S-adenosyl-L-methionine = a ubiquinone + S-adenosyl-L-homocysteine [RHEA:81215]
  a 3,4-dihydroxy-5-(all-trans-polyprenyl)benzoate + S-adenosyl-L-methionine = a 4-hydroxy-3-methoxy-5-(all-trans-polyprenyl)benzoate + S-adenosyl-L-homocysteine + H(+) [RHEA:44452]
Member: 4-hydroxybenzoate polyprenyltransferase (EC 2.5.1.39). Genes: LOC117213617 (A0A6P8NKN9)
  an all-trans-polyprenyl diphosphate + 4-hydroxybenzoate = a 4-hydroxy-3-(all-trans-polyprenyl)benzoate + diphosphate [RHEA:44504]
  all-trans-decaprenyl diphosphate + 4-hydroxybenzoate = 4-hydroxy-3-(all-trans-decaprenyl)benzoate + diphosphate [RHEA:44564]
  all-trans-nonaprenyl diphosphate + 4-hydroxybenzoate = 4-hydroxy-3-(all-trans-nonaprenyl)benzoate + diphosphate [RHEA:17709]
Member: 3-demethoxyubiquinol 3-hydroxylase (EC 1.14.99.60). Genes: LOC117210928 (A0A6P8MPM1)
  a 5-methoxy-2-methyl-3-(all-trans-polyprenyl)benzene-1,4-diol + AH2 + O2 = a 3-demethylubiquinol + A + H2O [RHEA:50908]
Member: 4-hydroxy-3-methoxy-5-polyprenylbenzoate decarboxylase (EC 4.1.1.130). Genes: LOC117211623 (A0A6P8MS51)
  a 4-hydroxy-3-methoxy-5-(all-trans-polyprenyl)benzoate + H(+) = a 2-methoxy-6-(all-trans-polyprenyl)phenol + CO2 [RHEA:81179]
Member: 2-methoxy-6-polyprenylphenol 4-hydroxylase (EC 1.14.15.46); 4-hydroxy-3-polyprenylbenzoate 5-hydroxylase (EC 1.14.15.45). Genes: LOC117205058 (A0A6P8LFQ3)
  a 2-methoxy-6-(all-trans-polyprenyl)phenol + 2 reduced [2Fe-2S]-[ferredoxin] + O2 + 2 H(+) = a 2-methoxy-6-(all-trans-polyprenyl)benzene-1,4-diol + 2 oxidized [2Fe-2S]-[ferredoxin] + H2O [RHEA:81183]
  a 4-hydroxy-3-(all-trans-polyprenyl)benzoate + 2 reduced [2Fe-2S]-[ferredoxin] + O2 + 2 H(+) = a 3,4-dihydroxy-5-(all-trans-polyprenyl)benzoate + 2 oxidized [2Fe-2S]-[ferredoxin] + H2O [RHEA:81195]
Other members. Genes: LOC117211756 (A0A6P8MTX3)
